A KEGG organism pathway
Organism: Thermoflexus hugenholtzii (Prokaryotes > Bacteria > Chloroflexota > Thermoflexus)
Derived from the reference map by orthology, which does not show that the pathway is active here.
Only part of this genome's gene assignments is listed here.

Reaction sequence 1 (genes listed for only part of it):
(1) IMP => N6-(1,2-Dicarboxyethyl)-AMP. Reaction R01135.
(2) N6-(1,2-Dicarboxyethyl)-AMP => AMP. N6-(1,2-Dicarboxyethyl)-AMP <=> Fumarate + AMP (R01083, EC 4.3.2.2). Catalysed by adenylosuccinate lyase: purB (KNN16_01885).
(3) AMP <=> ADP. ATP + AMP <=> 2 ADP (R00127, EC 2.7.4.3). Catalysed by adenylate kinase: KNN16_00725.
(4) ADP <=> ATP. ATP + NDP <=> ADP + Nucleoside triphosphate (R00331, EC 2.7.4.6). Catalysed by nucleoside-diphosphate kinase: ndk (KNN16_05155).

Reaction sequence 2 (genes listed for only part of it):
(1) 5-Phospho-alpha-D-ribose 1-diphosphate + L-Glutamine => 5-Phosphoribosylamine. 5-Phosphoribosylamine + Diphosphate + L-Glutamate <=> L-Glutamine + 5-Phospho-alpha-D-ribose 1-diphosphate + H2O (R01072, EC 2.4.2.14). Catalysed by amidophosphoribosyltransferase: purF (KNN16_06375).
(2) 5-Phosphoribosylamine => 5'-Phosphoribosylglycinamide. ATP + 5-Phosphoribosylamine + Glycine <=> ADP + Orthophosphate + 5'-Phosphoribosylglycinamide (R04144, EC 6.3.4.13). Catalysed by phosphoribosylamine---glycine ligase: purD (KNN16_06370).
(3) 5'-Phosphoribosylglycinamide => 5'-Phosphoribosyl-N-formylglycinamide. 10-Formyltetrahydrofolate + 5'-Phosphoribosylglycinamide <=> Tetrahydrofolate + 5'-Phosphoribosyl-N-formylglycinamide (R04325, EC 2.1.2.2). Catalysed by phosphoribosylglycinamide formyltransferase: purN (KNN16_06360).
(4) 5'-Phosphoribosyl-N-formylglycinamide => 2-(Formamido)-N1-(5'-phosphoribosyl)acetamidine. ATP + 5'-Phosphoribosyl-N-formylglycinamide + L-Glutamine + H2O <=> ADP + Orthophosphate + 2-(Formamido)-N1-(5'-phosphoribosyl)acetamidine + L-Glutamate (R04463, EC 6.3.5.3). Catalysed by phosphoribosylformylglycinamidine synthase subunit PurSL: purL (KNN16_06390).
(5) 2-(Formamido)-N1-(5'-phosphoribosyl)acetamidine => Aminoimidazole ribotide. ATP + 2-(Formamido)-N1-(5'-phosphoribosyl)acetamidine <=> ADP + Orthophosphate + Aminoimidazole ribotide (R04208, EC 6.3.3.1). Catalysed by phosphoribosylformylglycinamidine cyclo-ligase: purM (KNN16_06365).
(6) Aminoimidazole ribotide => 5-Carboxyamino-1-(5-phospho-D-ribosyl)imidazole. Reaction R07404.
(7) 5-Carboxyamino-1-(5-phospho-D-ribosyl)imidazole <=> 1-(5-Phospho-D-ribosyl)-5-amino-4-imidazolecarboxylate. Reaction R07405.
(8) 1-(5-Phospho-D-ribosyl)-5-amino-4-imidazolecarboxylate <=> 1-(5'-Phosphoribosyl)-5-amino-4-(N-succinocarboxamide)-imidazole. Reaction R04591.
(9) 1-(5'-Phosphoribosyl)-5-amino-4-(N-succinocarboxamide)-imidazole <=> 1-(5'-Phosphoribosyl)-5-amino-4-imidazolecarboxamide. 1-(5'-Phosphoribosyl)-5-amino-4-(N-succinocarboxamide)-imidazole <=> Fumarate + 1-(5'-Phosphoribosyl)-5-amino-4-imidazolecarboxamide (R04559, EC 4.3.2.2). Catalysed by adenylosuccinate lyase: purB.
(10) 1-(5'-Phosphoribosyl)-5-amino-4-imidazolecarboxamide => 1-(5'-Phosphoribosyl)-5-formamido-4-imidazolecarboxamide. 10-Formyltetrahydrofolate + 1-(5'-Phosphoribosyl)-5-amino-4-imidazolecarboxamide <=> Tetrahydrofolate + 1-(5'-Phosphoribosyl)-5-formamido-4-imidazolecarboxamide (R04560, EC 2.1.2.3). Catalysed by phosphoribosylaminoimidazolecarboxamide formyltransferase / IMP cyclohydrolase: purH (KNN16_01890).
(11) 1-(5'-Phosphoribosyl)-5-formamido-4-imidazolecarboxamide <=> IMP. IMP + H2O <=> 1-(5'-Phosphoribosyl)-5-formamido-4-imidazolecarboxamide (R01127, EC 3.5.4.10). Catalysed by phosphoribosylaminoimidazolecarboxamide formyltransferase / IMP cyclohydrolase: purH.

Reaction sequence 3 (genes listed for only part of it):
(1) AMP => IMP. Reaction R00181.
(2) IMP => Inosine. IMP + H2O <=> Inosine + Orthophosphate (R01126, EC 3.1.3.5). Catalysed by 5'/3'-nucleotidase: surE (KNN16_13135); 2',3'-cyclic-nucleotide 2'-phosphodiesterase / 3'-nucleotidase / 5'-nucleotidase: KNN16_04495.
(3) From the substrate of step 1: AMP => Adenosine. AMP + H2O <=> Adenosine + Orthophosphate (R00183, EC 3.1.3.5). Catalysed by 5'/3'-nucleotidase: surE; 2',3'-cyclic-nucleotide 2'-phosphodiesterase / 3'-nucleotidase / 5'-nucleotidase: KNN16_04495.
(4) Adenosine => Inosine. Adenosine + H2O <=> Inosine + Ammonia (R01560, EC 3.5.4.4). Catalysed by adenosine deaminase: add (KNN16_07465); purine-nucleoside/S-methyl-5'-thioadenosine phosphorylase / adenosine deaminase: pgeF (KNN16_01965).
(5) Inosine <=> Hypoxanthine. Inosine + Orthophosphate <=> Hypoxanthine + alpha-D-Ribose 1-phosphate (R01863, EC 2.4.2.1). Catalysed by purine-nucleoside/S-methyl-5'-thioadenosine phosphorylase / adenosine deaminase: pgeF.
(6) Hypoxanthine => Xanthine. Reaction R01768 or R01769.
(7) Xanthine => Urate. Reaction R02103 or R02107.

Reaction sequence 4 (genes listed for only part of it):
(1) IMP => Xanthosine 5'-phosphate. Reaction R01130.
(2) Xanthosine 5'-phosphate => GMP. ATP + Xanthosine 5'-phosphate + Ammonia <=> AMP + Diphosphate + GMP (R01230, EC 6.3.5.2). Catalysed by GMP synthase (glutamine-hydrolysing): guaA (KNN16_11035). Alternatively: ATP + Xanthosine 5'-phosphate + L-Glutamine + H2O <=> AMP + Diphosphate + GMP + L-Glutamate (R01231, EC 6.3.5.2). Catalysed by GMP synthase (glutamine-hydrolysing): guaA.
(3) GMP <=> GDP. Reaction R00332.
(4) GDP <=> GTP. ATP + GDP <=> ADP + GTP (R00330, EC 2.7.4.6). Catalysed by nucleoside-diphosphate kinase: ndk.

Reaction sequence 5 (genes listed for only part of it):
(1) GMP => Guanosine. GMP + H2O <=> Guanosine + Orthophosphate (R01227, EC 3.1.3.5). Catalysed by 5'/3'-nucleotidase: surE; 2',3'-cyclic-nucleotide 2'-phosphodiesterase / 3'-nucleotidase / 5'-nucleotidase: KNN16_04495.
(2) Guanosine <=> Guanine. Guanosine + Orthophosphate <=> Guanine + alpha-D-Ribose 1-phosphate (R02147, EC 2.4.2.1). Catalysed by purine-nucleoside/S-methyl-5'-thioadenosine phosphorylase / adenosine deaminase: pgeF.
(3) Guanine => Xanthine. Reaction R01676.
(4) Xanthine => Urate. Reaction R02103 or R02107.

Further reactions:
* Adenine => Hypoxanthine. Adenine + H2O <=> Hypoxanthine + Ammonia (R01244, EC 3.5.4.2). Catalysed by adenine deaminase: ade (KNN16_13690).
* Hypoxanthine => IMP. IMP + Diphosphate <=> Hypoxanthine + 5-Phospho-alpha-D-ribose 1-diphosphate (R01132, EC 2.4.2.8). Catalysed by hypoxanthine phosphoribosyltransferase: hpt (KNN16_11865), hpt (KNN16_14080).
* Deoxyadenosine => dAMP. ATP + Deoxyadenosine <=> ADP + dAMP (R02089, EC 2.7.1.76). Catalysed by deoxyadenosine/deoxycytidine kinase: KNN16_05675.
* dAMP <=> dADP. ATP + dAMP <=> ADP + dADP (R01547, EC 2.7.4.3). Catalysed by adenylate kinase: KNN16_00725.
* dADP <=> dATP. ATP + dADP <=> ADP + dATP (R01137, EC 2.7.4.6). Catalysed by nucleoside-diphosphate kinase: ndk.
* dAMP <=> Deoxyadenosine. dAMP + H2O <=> Deoxyadenosine + Orthophosphate (R02088, EC 3.1.3.5). Catalysed by 5'/3'-nucleotidase: surE; 2',3'-cyclic-nucleotide 2'-phosphodiesterase / 3'-nucleotidase / 5'-nucleotidase: KNN16_04495.
* Deoxyadenosine => Deoxyinosine. Deoxyadenosine + H2O <=> Deoxyinosine + Ammonia (R02556, EC 3.5.4.4). Catalysed by adenosine deaminase: add.
* Adenosine <=> Adenine. Adenosine + Orthophosphate <=> Adenine + alpha-D-Ribose 1-phosphate (R01561, EC 2.4.2.1). Catalysed by purine-nucleoside/S-methyl-5'-thioadenosine phosphorylase / adenosine deaminase: pgeF.
* Xanthine => Xanthosine 5'-phosphate. Xanthosine 5'-phosphate + Diphosphate <=> Xanthine + 5-Phospho-alpha-D-ribose 1-diphosphate (R02142, EC 2.4.2.22, 2.4.2.8). Catalysed by hypoxanthine phosphoribosyltransferase: hpt; xanthine phosphoribosyltransferase: xpt (KNN16_05445).
* Xanthosine 5'-phosphate => Xanthosine. Xanthosine 5'-phosphate + H2O <=> Xanthosine + Orthophosphate (R02719, EC 3.1.3.5). Catalysed by 5'/3'-nucleotidase: surE; 2',3'-cyclic-nucleotide 2'-phosphodiesterase / 3'-nucleotidase / 5'-nucleotidase: KNN16_04495.
* Carbamoyl phosphate => HCO3- + Ammonia. ATP + Ammonia + HCO3- <=> ADP + Carbamoyl phosphate + H2O (R00150, EC 2.7.2.2). Catalysed by carbamate kinase: arcC (KNN16_09380).
* ADP => P1,P4-Bis(5'-adenosyl)tetraphosphate. ADP + ATP <=> Orthophosphate + P1,P4-Bis(5'-adenosyl)tetraphosphate (R00126, EC 2.7.7.53). Catalysed by ATP adenylyltransferase: KNN16_11260.
* Guanine => GMP. GMP + Diphosphate <=> Guanine + 5-Phospho-alpha-D-ribose 1-diphosphate (R01229, EC 2.4.2.22, 2.4.2.8). Catalysed by hypoxanthine phosphoribosyltransferase: hpt; xanthine phosphoribosyltransferase: xpt.
* dGDP <=> dGTP. ATP + dGDP <=> ADP + dGTP (R01857, EC 2.7.4.6). Catalysed by nucleoside-diphosphate kinase: ndk.
* dGTP => dGMP. dGTP + H2O <=> dGMP + Diphosphate (R01855, EC 3.6.1.-). Catalysed by XTP/dITP diphosphohydrolase: rdgB (KNN16_13750).
* dGMP <=> Deoxyguanosine. dGMP + H2O <=> Deoxyguanosine + Orthophosphate (R01968, EC 3.1.3.5). Catalysed by 5'/3'-nucleotidase: surE; 2',3'-cyclic-nucleotide 2'-phosphodiesterase / 3'-nucleotidase / 5'-nucleotidase: KNN16_04495.
* N6-Succino-2-amino-2'-deoxyadenylate => dZMP. N6-Succino-2-amino-2'-deoxyadenylate <=> dZMP + Fumarate (R12851, EC 4.3.2.2). Catalysed by adenylosuccinate lyase: purB.
* dZDP => dZTP. dZDP + ATP <=> dZTP + ADP (R12853, EC 2.7.4.6). Catalysed by nucleoside-diphosphate kinase: ndk.
* dGTP => Deoxyguanosine. dGTP + H2O <=> Deoxyguanosine + Triphosphate (R01856, EC 3.1.5.1). Catalysed by dGTPase: KNN16_11690.
* IDP <=> ITP. ATP + IDP <=> ADP + ITP (R00722, EC 2.7.4.6). Catalysed by nucleoside-diphosphate kinase: ndk.
* ITP => IMP. ITP + H2O <=> IMP + Diphosphate (R00720, EC 3.6.1.66). Catalysed by XTP/dITP diphosphohydrolase: rdgB.
* ADP-ribose => D-Ribose 5-phosphate. ADP-ribose + H2O <=> AMP + D-Ribose 5-phosphate (R01054, EC 3.6.1.13, 3.6.1.-). Catalysed by ADP-ribose diphosphatase: KNN16_10265.
* XTP => Xanthosine 5'-phosphate. XTP + H2O <=> Xanthosine 5'-phosphate + Diphosphate (R02720, EC 3.6.1.66). Catalysed by XTP/dITP diphosphohydrolase: rdgB.
* dIDP <=> dITP. ATP + dIDP <=> ADP + dITP (R03530, EC 2.7.4.6). Catalysed by nucleoside-diphosphate kinase: ndk.
* dITP => 2'-Deoxyinosine 5'-phosphate. dITP + H2O <=> 2'-Deoxyinosine 5'-phosphate + Diphosphate (R03531, EC 3.6.1.66). Catalysed by XTP/dITP diphosphohydrolase: rdgB.
* 2',3'-Cyclic AMP => 3'-AMP. 2',3'-Cyclic AMP + H2O <=> 3'-AMP (R03537, EC 3.1.4.16). Catalysed by 2',3'-cyclic-nucleotide 2'-phosphodiesterase / 3'-nucleotidase / 5'-nucleotidase: KNN16_04495.
* 3'-AMP => Adenosine. 3'-AMP + H2O <=> Adenosine + Orthophosphate (R01562, EC 3.1.3.6). Catalysed by 5'/3'-nucleotidase: surE; 2',3'-cyclic-nucleotide 2'-phosphodiesterase / 3'-nucleotidase / 5'-nucleotidase: KNN16_04495.
* 2',3'-Cyclic GMP => Guanosine 3'-phosphate. 2',3'-Cyclic GMP + H2O <=> Guanosine 3'-phosphate (R05135, EC 3.1.4.16). Catalysed by 2',3'-cyclic-nucleotide 2'-phosphodiesterase / 3'-nucleotidase / 5'-nucleotidase: KNN16_04495.
* Guanosine 3'-phosphate => Guanosine. Guanosine 3'-phosphate + H2O <=> Guanosine + Orthophosphate (R02148, EC 3.1.3.6). Catalysed by 5'/3'-nucleotidase: surE; 2',3'-cyclic-nucleotide 2'-phosphodiesterase / 3'-nucleotidase / 5'-nucleotidase: KNN16_04495.
* Adenylyl sulfate => P1,P4-Bis(5'-adenosyl)tetraphosphate. Adenylyl sulfate + ATP <=> Sulfate + P1,P4-Bis(5'-adenosyl)tetraphosphate (R01618, EC 2.7.7.53). Catalysed by ATP adenylyltransferase: KNN16_11260.

Name of this pathway: Purine metabolism - Thermoflexus hugenholtzii
KEGG pathway thug00230
Class: Metabolism > Nucleotide metabolism

Modules complete in this genome:
* Adenine ribonucleotide biosynthesis, IMP => ADP,ATP (M00049)
